Pathway: Sulfur metabolism - Bombus huntii (Hunt bumble bee)
KEGG pathway bhun00920
Organism: Bombus huntii (Hunt bumble bee) (Eukaryotes > Animals > Insects > Hymenoptera)
Genes are placed on KEGG's reference pathway by orthology. The organism may not use every step.
Class: Metabolism > Energy metabolism

Reactions:
* Sulfate <=> Adenylyl sulfate. ATP + Sulfate <=> Diphosphate + Adenylyl sulfate (R00529, EC 2.7.7.4). Catalysed by 3'-phosphoadenosine 5'-phosphosulfate synthase: Papss (126866935), 126874355, 126874696.
* Adenylyl sulfate => 3'-Phosphoadenylyl sulfate. ATP + Adenylyl sulfate <=> ADP + 3'-Phosphoadenylyl sulfate (R00509, EC 2.7.1.25). Catalysed by 3'-phosphoadenosine 5'-phosphosulfate synthase: Papss, 126874355, 126874696.
* 3'-Phosphoadenylyl sulfate => Adenylyl sulfate. 3'-Phosphoadenylyl sulfate + H2O <=> Adenylyl sulfate + Orthophosphate (R00508, EC 3.1.3.7). Catalysed by 3'(2'), 5'-bisphosphate nucleotidase: 126871572; Golgi-resident PAP phosphatase: 126876425.
* Sulfite => Sulfate. Sulfite + Oxygen + H2O <=> Sulfate + Hydrogen peroxide (R00533, EC 1.8.3.1). Catalysed by sulfite oxidase: shop (126870362).
* Hydrogen sulfide => S-Sulfanylglutathione. Hydrogen sulfide + Glutathione + Quinone <=> S-Sulfanylglutathione + Hydroquinone (R11929, EC 1.8.5.8). Catalysed by eukaryotic sulfide quinone oxidoreductase: Sqor (126873325).
* S-Sulfanylglutathione => Sulfite. S-Sulfanylglutathione + Oxygen + H2O <=> Glutathione + Sulfite (R08678, EC 1.13.11.18). Catalysed by sulfur dioxygenase: 126866730.
* Methanethiol => Hydrogen sulfide. Methanethiol + Oxygen + H2O <=> Hydrogen sulfide + Formaldehyde + Hydrogen peroxide (R01851, EC 1.8.3.4). Catalysed by methanethiol oxidase: 126873238.
